Pathway: Folate biosynthesis - Mesoflavibacter sp. HG96
KEGG pathway mesq00790
Organism: Mesoflavibacter sp. HG96 (Prokaryotes > Bacteria > Bacteroidota > Mesoflavibacter)
Projected from a reference pathway through KEGG orthologs, so not all of it need apply to this organism.
Class: Metabolism > Metabolism of cofactors and vitamins

## Tetrahydrofolate biosynthesis, GTP => THF (module M00126, partly present)
1. GTP => Formamidopyrimidine nucleoside triphosphate. GTP + H2O <=> Formamidopyrimidine nucleoside triphosphate (R00428, EC 3.5.4.16). Catalysed by GTP cyclohydrolase IA: C7H62_0027, C7H62_1740, C7H62_2525.
2. Formamidopyrimidine nucleoside triphosphate => 2,5-Diaminopyrimidine nucleoside triphosphate. Formamidopyrimidine nucleoside triphosphate + H2O <=> 2,5-Diaminopyrimidine nucleoside triphosphate + Formate (R05046, EC 3.5.4.16). Catalysed by GTP cyclohydrolase IA: C7H62_0027, C7H62_1740, C7H62_2525.
3. 2,5-Diaminopyrimidine nucleoside triphosphate <=> 2,5-Diamino-6-(5'-triphosphoryl-3',4'-trihydroxy-2'-oxopentyl)-amino-4-oxopyrimidine (R05048, EC 3.5.4.16). Catalysed by GTP cyclohydrolase IA: C7H62_0027, C7H62_1740, C7H62_2525.
4. 2,5-Diamino-6-(5'-triphosphoryl-3',4'-trihydroxy-2'-oxopentyl)-amino-4-oxopyrimidine => 7,8-Dihydroneopterin 3'-triphosphate. 7,8-Dihydroneopterin 3'-triphosphate + H2O <=> 2,5-Diamino-6-(5'-triphosphoryl-3',4'-trihydroxy-2'-oxopentyl)-amino-4-oxopyrimidine (R04639, EC 3.5.4.16). Catalysed by GTP cyclohydrolase IA: C7H62_0027, C7H62_1740, C7H62_2525.
5. 7,8-Dihydroneopterin 3'-triphosphate => Dihydroneopterin phosphate. Reaction R04638. No gene is listed for this step.
6. Dihydroneopterin phosphate => 7,8-Dihydroneopterin. Reaction R04621. No gene is listed for this step.
7. 7,8-Dihydroneopterin => 6-(Hydroxymethyl)-7,8-dihydropterin. 7,8-Dihydroneopterin <=> Glycolaldehyde + 6-(Hydroxymethyl)-7,8-dihydropterin (R03504, EC 4.1.2.25). Catalysed by 7,8-dihydroneopterin aldolase/epimerase/oxygenase: C7H62_1104.
8. 6-(Hydroxymethyl)-7,8-dihydropterin => 6-Hydroxymethyl-7,8-dihydropterin diphosphate. Reaction R03503. No gene is listed for this step.
9. From the product of step 7: 6-(Hydroxymethyl)-7,8-dihydropterin => Dihydropteroate. 6-(Hydroxymethyl)-7,8-dihydropterin + 4-Aminobenzoate <=> Dihydropteroate + H2O (R03066, EC 2.5.1.15). Catalysed by dihydropteroate synthase: C7H62_1754.
10. From the product of step 8: 6-Hydroxymethyl-7,8-dihydropterin diphosphate => Dihydropteroate. 6-Hydroxymethyl-7,8-dihydropterin diphosphate + 4-Aminobenzoate <=> Diphosphate + Dihydropteroate (R03067, EC 2.5.1.15). Catalysed by dihydropteroate synthase: C7H62_1754.
11. Dihydropteroate => Dihydrofolate. ATP + Dihydropteroate + L-Glutamate <=> ADP + Orthophosphate + Dihydrofolate (R02237, EC 6.3.2.12, 6.3.2.17). Catalysed by dihydrofolate synthase / folylpolyglutamate synthase: C7H62_0386.
12. Dihydrofolate <=> Tetrahydrofolate. Tetrahydrofolate + NAD+ <=> Dihydrofolate + NADH + H+ (R00936, EC 1.5.1.3). Catalysed by dihydrofolate reductase: C7H62_1504. Alternatively: Tetrahydrofolate + NADP+ <=> Dihydrofolate + NADPH + H+ (R00939, EC 1.5.1.3). Catalysed by dihydrofolate reductase: C7H62_1504.

## PreQ1 biosynthesis, GTP => 7-Aminomethyl-7-deazaguanine (module M00988, partly present)
1. GTP => Formamidopyrimidine nucleoside triphosphate. Reaction R00428 (C7H62_0027, C7H62_1740, C7H62_2525), as in step 1 of module M00126.
2. Formamidopyrimidine nucleoside triphosphate => 2,5-Diaminopyrimidine nucleoside triphosphate. Reaction R05046 (C7H62_0027, C7H62_1740, C7H62_2525), as in step 2 of module M00126.
3. 2,5-Diaminopyrimidine nucleoside triphosphate => 2,5-Diamino-6-(5'-triphosphoryl-3',4'-trihydroxy-2'-oxopentyl)-amino-4-oxopyrimidine. Reaction R05048 (C7H62_0027, C7H62_1740, C7H62_2525), as in step 3 of module M00126.
4. 2,5-Diamino-6-(5'-triphosphoryl-3',4'-trihydroxy-2'-oxopentyl)-amino-4-oxopyrimidine => 7,8-Dihydroneopterin 3'-triphosphate. Reaction R04639 (C7H62_0027, C7H62_1740, C7H62_2525), as in step 4 of module M00126.
5. 7,8-Dihydroneopterin 3'-triphosphate => 6-Carboxy-5,6,7,8-tetrahydropterin. 7,8-Dihydroneopterin 3'-triphosphate + H2O <=> 6-Carboxy-5,6,7,8-tetrahydropterin + Acetaldehyde + Triphosphate (R09959, EC 4.1.2.50). Catalysed by 6-pyruvoyltetrahydropterin/6-carboxytetrahydropterin synthase: C7H62_0253, C7H62_1167.
6. 6-Carboxy-5,6,7,8-tetrahydropterin => 7-Carboxy-7-carbaguanine. 6-Carboxy-5,6,7,8-tetrahydropterin <=> 7-Carboxy-7-carbaguanine + Ammonia (R10002, EC 4.3.99.3). Catalysed by 7-carboxy-7-deazaguanine synthase: C7H62_1725.
7. 7-Carboxy-7-carbaguanine => 7-Cyano-7-carbaguanine. Reaction R09978. No gene is listed for this step.
8. 7-Cyano-7-carbaguanine => 7-Aminomethyl-7-carbaguanine. Reaction R07605. No gene is listed for this step.

## Further reactions
- GTP => 2,5-Diamino-6-(5-phospho-D-ribosylamino)pyrimidin-4(3H)-one. GTP + 4 H2O <=> Formate + 2,5-Diamino-6-(5-phospho-D-ribosylamino)pyrimidin-4(3H)-one + 2 Orthophosphate (R00425, EC 3.5.4.25). Catalysed by 3,4-dihydroxy 2-butanone 4-phosphate synthase / GTP cyclohydrolase II: C7H62_2664.
- 7,8-Dihydroneopterin 3'-triphosphate => 6-Pyruvoyltetrahydropterin. 7,8-Dihydroneopterin 3'-triphosphate <=> 6-Pyruvoyltetrahydropterin + Triphosphate (R04286, EC 4.2.3.12). Catalysed by 6-pyruvoyltetrahydropterin/6-carboxytetrahydropterin synthase: C7H62_0253, C7H62_1167.
- 7,8-Dihydroneopterin => 7,8-Dihydroxanthopterin. 7,8-Dihydroneopterin + Oxygen <=> 7,8-Dihydroxanthopterin + Formate + Glycolaldehyde (R11037, EC 1.13.11.81). Catalysed by 7,8-dihydroneopterin aldolase/epimerase/oxygenase: C7H62_1104.
- 7,8-Dihydroneopterin <=> 7,8-Dihydromonapterin (R11073, EC 5.1.99.8). Catalysed by 7,8-dihydroneopterin aldolase/epimerase/oxygenase: C7H62_1104.
- Dihydrofolate <=> Folate. Dihydrofolate + NAD+ <=> Folate + NADH + H+ (R02235, EC 1.5.1.3). Catalysed by dihydrofolate reductase: C7H62_1504.
- Folate => Tetrahydrofolate. Tetrahydrofolate + 2 NAD+ <=> Folate + 2 NADH + 2 H+ (R00937, EC 1.5.1.3). Catalysed by dihydrofolate reductase: C7H62_1504.
- Tetrahydrofolate <=> THF-L-glutamate. ATP + Tetrahydrofolate + L-Glutamate <=> ADP + Orthophosphate + THF-L-glutamate (R00942, EC 6.3.2.17). Catalysed by dihydrofolate synthase / folylpolyglutamate synthase: C7H62_0386.
- Folate => Tetrahydrofolate. Tetrahydrofolate + 2 NADP+ <=> Folate + 2 NADPH + 2 H+ (R00940, EC 1.5.1.3). Catalysed by dihydrofolate reductase: C7H62_1504.
- Dihydrofolate <=> Folate. Dihydrofolate + NADP+ <=> Folate + NADPH + H+ (R02236, EC 1.5.1.3). Catalysed by dihydrofolate reductase: C7H62_1504.
- Tetrahydrobiopterin => 4a-Hydroxytetrahydrobiopterin. L-Phenylalanine + Tetrahydrobiopterin + Oxygen <=> L-Tyrosine + 4a-Hydroxytetrahydrobiopterin (R07211, EC 1.14.16.1). Catalysed by phenylalanine-4-hydroxylase: C7H62_1594.
- 4a-Hydroxytetrahydrobiopterin => Dihydrobiopterin. 4a-Hydroxytetrahydrobiopterin <=> Dihydrobiopterin + H2O (R04734, EC 4.2.1.96). Catalysed by 4a-hydroxytetrahydrobiopterin dehydratase: C7H62_2339.
- 7,8-Dihydrobiopterin => Tetrahydrobiopterin. Tetrahydrobiopterin + NADP+ <=> 7,8-Dihydrobiopterin + NADPH + H+ (R11765, EC 1.5.1.3). Catalysed by dihydrofolate reductase: C7H62_1504.
- Chorismate => 4-Amino-4-deoxychorismate. Chorismate + L-Glutamine <=> 4-Amino-4-deoxychorismate + L-Glutamate (R01716, EC 2.6.1.85). Catalysed by para-aminobenzoate synthetase component I: C7H62_2640.
- THF-polyglutamate <=> THF-polyglutamate. ATP + THF-polyglutamate(n) + L-Glutamate <=> ADP + Orthophosphate + THF-polyglutamate(n+1) (R04241, EC 6.3.2.17). Catalysed by dihydrofolate synthase / folylpolyglutamate synthase: C7H62_0386.

## Compounds on the reference map, across all species
GTP; Tetrahydrofolate; 5-Phospho-alpha-D-ribose 1-diphosphate; 4-Hydroxybenzoate; Chorismate; Glycolaldehyde; Dihydrobiopterin; Tetrahydrobiopterin; Dihydrofolate; Folate; 4-Aminobenzoate; Sepiapterin; Dihydropteroate; 5,6,7,8-Tetrahydromethanopterin; 6-(Hydroxymethyl)-7,8-dihydropterin; 2,5-Diamino-6-(5-phospho-D-ribosylamino)pyrimidin-4(3H)-one; Pyrimidodiazepine; 7,8-Dihydrobiopterin; THF-polyglutamate; 6-Pyruvoyltetrahydropterin; 6-Lactoyl-5,6,7,8-tetrahydropterin; 6-Hydroxymethyl-7,8-dihydropterin diphosphate; 7,8-Dihydroneopterin; 7,8-Dihydroneopterin 3'-triphosphate; Formamidopyrimidine nucleoside triphosphate; 2,5-Diaminopyrimidine nucleoside triphosphate; Molybdopterin; Dihydroneopterin phosphate; Neopterin; 7,8-Dihydromethanopterin; 2,5-Diamino-6-(5'-triphosphoryl-3',4'-trihydroxy-2'-oxopentyl)-amino-4-oxopyrimidine; Biopterin; THF-L-glutamate; 4-Amino-4-deoxychorismate; 4a-Hydroxytetrahydrobiopterin; 7-Cyano-7-carbaguanine; 7-Aminomethyl-7-carbaguanine; Molybdoenzyme molybdenum cofactor; Precursor Z; Tetrahydrosarcinapterin; Adenylated molybdopterin; Guanylyl molybdenum cofactor; 6-Carboxy-5,6,7,8-tetrahydropterin; 7-Carboxy-7-carbaguanine; L-threo-Tetrahydrobiopterin; 4-(beta-D-Ribofuranosyl)aniline 5'-phosphate; N-[(7,8-Dihydropterin-6-yl)methyl]-4-(beta-D-ribofuranosyl)aniline 5'-phosphate; 7,8-Dihydroneopterin 2'-phosphate; 7,8-Dihydroneopterin 2',3'-cyclic phosphate; 5,6,7,8-Tetrahydromonapterin; 7,8-Dihydromonapterin; 7,8-Dihydroxanthopterin; 7,8-Dihydromonapterin 3'-triphosphate; 4-(beta-D-Ribofuranosyl)phenol 5'-phosphate; (8S)-3',8-Cyclo-7,8-dihydroguanosine 5'-triphosphate; Cytidylyl molybdenum cofactor; Thio-molybdenum cofactor; 6-(1'-Hydroxy-2'-oxopropyl)-tetrahydropterin

## Related pathways
- Purine metabolism; Benzoate degradation; Phenylalanine, tyrosine and tryptophan biosynthesis; One carbon pool by folate; Methane metabolism
